Lipoprotein biosynthesis (N-acyl transfer) in Corynebacterium sanguinis

Class: Protein modification. Proteins placed by automatic annotation (unreviewed entries).

Member: apolipoprotein N-acyltransferase (EC 2.3.1.269). Genes: lnt (H0H28_03500, A0A838WUZ9), lnt (H0H28_00760, A0A838WZP4)
  N-terminal S-1,2-diacyl-sn-glyceryl-L-cysteinyl-[lipoprotein] + a glycerophospholipid = N-acyl-S-1,2-diacyl-sn-glyceryl-L-cysteinyl-[lipoprotein] + a 2-acyl-sn-glycero-3-phospholipid + H(+) [RHEA:48228]
